EMBL GEMs Pseudomonas syringae pv syringae B728a: Lysine biosynthesis
Organism: Pseudomonas syringae pv syringae B728a
3 reactions and 2 genes.
The model file names no subsystems; reactions are grouped by the subsystem or pathway that their identifiers have in BiGG, VMH, KEGG or MetaCyc, so a group may be only a fragment of its pathway.

reaction | equation | compartment | EC | gene rule | PMID
L-2,3,4,5-tetrahydrodipicolinate N2-acetyltransferase | Acetyl-CoA + H2O + 2,3,4,5-Tetrahydrodipicolinate => Coenzyme A + N-Acetyl-L-2-amino-6-oxopimelate | cytosol | 2.3.1.89 | YP_234239.1 | -
E N-acetyl-L,L-diaminopimelate aminotransferase | L-Glutamate + N-Acetyl-L-2-amino-6-oxopimelate <=> 2-Oxoglutarate + N6-Acetyl-LL-2,6-diaminoheptanedioate | cytosol | 2.6.1.- | YP_235435.1 | -
N-acetyl-L,L-diaminopimelate deacetylase | H2O + N6-Acetyl-LL-2,6-diaminoheptanedioate <=> LL-2,6-Diaminoheptanedioate + Acetate | cytosol | 3.5.1.47 | - | -